One subsystem of EMBL GEMs Bacillus aidingensis DSM 18341, a genome-scale metabolic model of Bacillus aidingensis DSM 18341: 3 reactions and 2 genes.
The model file names no subsystems; reactions are grouped by the subsystem or pathway that their identifiers have in BiGG, VMH, KEGG or MetaCyc, so a group may be only a fragment of its pathway.

- O2 + Flavin mononucleotide reduced + Hexanesulfonate => FMN + H+ + H2O + Sulfite + Hexanal in the cytosol. FMN dependent monooxygenase  hexanesulfonate, no gene assigned.
- 4 H+ + 3 NADPH + Sulfite => 3 H2O + Hydrogen sulfide + 3 NADP+ in the cytosol. Sulfite reductase  NADPH2 (EC 1.8.1.2), encoded by WP_026700820.1 or WP_026700821.1.
- O2 + Taurine + Flavin mononucleotide reduced => FMN + H+ + H2O + Sulfite + Aminoacetaldehyde in the cytosol. FMN dependent monooxygenase  taurine, no gene assigned.

Subsystem: Phosphate and sulfur